DNA replication in Paenibacillus pinisoli

Class: Genetic information processing. Proteins placed by automatic annotation (unreviewed entries).

Member: ribonucleoside-diphosphate reductase (EC 1.17.4.1). Genes: nrdF (D3P09_04335, A0A3A6PHC2), nrdE (D3P09_04340, A0A3A6Q121)
  a 2'-deoxyribonucleoside 5'-diphosphate + [thioredoxin]-disulfide + H2O = a ribonucleoside 5'-diphosphate + [thioredoxin]-dithiol [RHEA:23252]
